# Lipid metabolism > fatty acid biosynthesis > plastidial fatty acid synthase (ptFAS) system > elongation of exogenous fatty acid chains

Organism: Vaccinium macrocarpon
Source: MapMan bin assignment (PLAZA 5.0)

Lipid metabolism > fatty acid biosynthesis > plastidial fatty acid synthase (ptFAS) system > elongation of exogenous fatty acid chains > medium-chain acyl-ACP synthetase (1):
vmacro00432

Identifier: 5.1.4.6
Parent bin: Lipid metabolism > fatty acid biosynthesis > plastidial fatty acid synthase (ptFAS) system
Child terms with annotated genes: Lipid metabolism > fatty acid biosynthesis > plastidial fatty acid synthase (ptFAS) system > elongation of exogenous fatty acid chains > medium-chain acyl-ACP synthetase (1)
